A KEGG organism pathway
Organism: Corynebacterium appendicis (Prokaryotes > Bacteria > Actinomycetota > Corynebacterium)
Derived from the reference map by orthology, which does not show that the pathway is active here.

Genes:
mraY (CAPP_07915): Phospho-N-acetylmuramoyl-pentapeptide-transferase [K01000; EC 2.7.8.13]
alr (CAPP_01870): Alanine racemase [K01775; EC 5.1.1.1]
ddl (CAPP_05345): D-alanine--D-alanine ligase [K01921; EC 6.3.2.4]
murF (CAPP_07920): UDP-N-acetylmuramoyl-tripeptide--D-alanyl-D-alanine ligase [K01929; EC 6.3.2.10]
murG (CAPP_07900): UDP-N-acetylglucosamine--N-acetylmuramyl-(pentapeptide) pyrophosphoryl-undecaprenol N-acetylglucosamine transferase [K02563; EC 2.4.1.227]

The pathway described above: Vancomycin resistance - Corynebacterium appendicis
KEGG pathway capp01502
Class: Human Diseases > Drug resistance: antimicrobial

Vancomycin (VCM) is a glycopeptide antibiotic agent that inhibits the synthesis of peptidolgycan in the production of bacterial cell walls. It is active in most Gram-positive bacteria and acts by binding to the D-Ala-D-Ala C-terminus of pentapeptide, thus blocking the addition of subunits to the peptidoglycan backbone. The resistance to VCM was first described among enterococci in the late 1980s in Europe. Subsequently, vancomycin-resistant enteococci (VRE) have been observed in many countries. The genes encoding resistance are carried on plasmids that can tranfer themselves from cell to cell and on tranponsons that can jump from plamids to the chromosome. Up to now, at least six resistance operon types are characterized, namely VanA, VanB, VanC, VanD, VanE and VanG. The VanA and VanB operons are detected on plasmids or in the chromosome, whereas the rest are found in the chromosome. In addition, Streptomyces, which is non-pathogenic, non-glycopeptide-producing actinomycete, also shows high-level resistance to VCM. In Streptomyces, novel genes (vanK and vanJ) are characterized with no counterparts found in the resistance clusters of pathogenic bacteria. The expression of vancomycin resistance pathway is induced by the VanS-VanR two component system, and D-Ala-D-Lac or D-Ala-D-Ser dipsipeptides are formed in place of D-Ala-D-Ala dipeptide. Thus, VCM cannot bind to pentadepsipeptide[D-Lac] or pentadepsipeptide[D-Ser]. The D-Ala-D-Lac variation shows high levels of resistance to VCM, especially in VanA type, wheras the D-Ala-D-Ser variation shows low levels of resistance. The modified pepidoglycan can interact with cross-linking enzymes (PBPs), thus cell wall is successfully formed.
